Organism: Eucalyptus grandis
Source: MapMan bin assignment (PLAZA 5.0)

Cofactor (1):
LOC104445307

Cofactor (7):
- LOC104423223 (uncharacterized LOC104423223)
- LOC104423216 (uncharacterized LOC104423216)
- LOC104437601 (nucleolar protein dao-5)
- LOC104437138 (glutamic acid-rich protein)
- Eucgr.J03109
- LOC104450505 (sister chromatid cohesion protein PDS5 homolog A)
- LOC104445585 (sister chromatid cohesion protein PDS5 homolog A)

N-acetyltransferase cofactor (1):
LOC104426075

MapMan bin: Cell cycle organisation > mitosis and meiosis > sister chromatid separation > cohesin establishment
Identifier: 13.3.4.3
Parent bin: Cell cycle organisation > mitosis and meiosis > sister chromatid separation
Child terms with annotated genes: Cell cycle organisation > mitosis and meiosis > sister chromatid separation > cohesin establishment > cohesin cofactor (WAPL) (1); Cell cycle organisation > mitosis and meiosis > sister chromatid separation > cohesin establishment > cohesin cofactor (PDS5) (7); Cell cycle organisation > mitosis and meiosis > sister chromatid separation > cohesin establishment > N-acetyltransferase cohesin cofactor (CTF7) (1)
